# Glycerophospholipid metabolism - Oryza sativa japonica (Japanese rice)
KEGG pathway osa00564
Organism: Oryza sativa japonica (Japanese rice) (Eukaryotes > Plants > Monocots > Grass family)
Projected from a reference pathway through KEGG orthologs, so not all of it need apply to this organism.
Class: Metabolism > Lipid metabolism

## Reactions
Phosphatidate => 1,2-Diacyl-sn-glycerol. Phosphatidate + H2O <=> 1,2-Diacyl-sn-glycerol + Orthophosphate (R02239, EC 3.1.3.4). Catalysed by phosphatidate phosphatase LPIN: 4339026, 4350917; diacylglycerol diphosphate phosphatase / phosphatidate phosphatase: 4325474, 4325649, 4326857, 4339523, 4345366, 4345367, 4346680.
1,2-Diacyl-sn-glycerol => Phosphatidate. ATP + 1,2-Diacyl-sn-glycerol <=> ADP + Phosphatidate (R02240, EC 2.7.1.107). Catalysed by diacylglycerol kinase (ATP): 4327055, 4330961, 4337126, 4344812, 4345076, 4351807, 4352615, 9266342.
Phosphatidylcholine => Choline phosphate + 1,2-Diacyl-sn-glycerol. Phosphatidylcholine + H2O <=> 1,2-Diacyl-sn-glycerol + Choline phosphate (R01312, EC 3.1.4.3). Catalysed by phospholipase C: 4325407.
Phosphatidylcholine => 1-Acyl-sn-glycero-3-phosphocholine. Phosphatidylcholine + H2O <=> 1-Acyl-sn-glycero-3-phosphocholine + Fatty acid (R01315, EC 3.1.1.4). Catalysed by TAG lipase / steryl ester hydrolase / phospholipase A2 / LPA acyltransferase: 4327023, 4334536.
1-Acyl-sn-glycero-3-phosphocholine => Phosphatidylcholine. Acyl-CoA + 1-Acyl-sn-glycero-3-phosphocholine <=> CoA + Phosphatidylcholine (R01318, EC 2.3.1.23). Catalysed by lysophospholipid acyltransferase: 4330302.
sn-Glycerol 3-phosphate <=> Glycerone phosphate. sn-Glycerol 3-phosphate + NAD+ <=> Glycerone phosphate + NADH + H+ (R00842, EC 1.1.1.8). Catalysed by glycerol-3-phosphate dehydrogenase (NAD+): 4323847, OsJ_04716 (4326512), OsJ_03778 (4327964), OsJ_19053 (4339200), 4342770.
1-Acyl-sn-glycerol 3-phosphate => Phosphatidate. Phosphatidate + CoA <=> 1-Acyl-sn-glycerol 3-phosphate + Acyl-CoA (R02241, EC 2.3.1.51). Catalysed by 1-acyl-sn-glycerol-3-phosphate acyltransferase: 4349006; lysocardiolipin and lysophospholipid acyltransferase: 4327848, 4339242; lysophospholipid acyltransferase: 4330302; lysophosphatidic acid acyltransferase / lysophosphatidylinositol acyltransferase: 4350987; TAG lipase / steryl ester hydrolase / phospholipase A2 / LPA acyltransferase: 4327023, 4334536.
sn-Glycerol 3-phosphate <=> Glycerone phosphate. sn-Glycerol 3-phosphate + FAD <=> Glycerone phosphate + FADH2 (R00848, EC 1.1.5.3). Catalysed by glycerol-3-phosphate dehydrogenase: 4335210.
sn-Glycerol 3-phosphate => 1-Acyl-sn-glycerol 3-phosphate. sn-Glycerol 3-phosphate + Acyl-CoA <=> 1-Acyl-sn-glycerol 3-phosphate + CoA (R00851, EC 2.3.1.15). Catalysed by glycerol-3-phosphate O-acyltransferase: 4349502; glycerol-3-phosphate O-acyltransferase 3/4: 4343455; glycerol-3-phosphate acyltransferase: 107275959, 4324826, 4326672, 4326728, 4326982, 4327112, 4328061, 4334681, 4338289, 4338951, 4338997, 4351119, 4352530.
CDP-glycerol => sn-Glycerol 3-phosphate. CDP-glycerol + H2O <=> CMP + sn-Glycerol 3-phosphate (R00855, EC 3.6.1.16). Catalysed by manganese-dependent ADP-ribose/CDP-alcohol diphosphatase: OsJ_25650 (4344352), 4346295.
Acyl-CoA + sn-Glycerol 3-phosphate => 2-Acyl-sn-glycerol 3-phosphate. sn-Glycerol 3-phosphate + Acyl-CoA <=> 2-Acyl-sn-glycerol 3-phosphate + CoA (R06872, EC 2.3.1.198). Catalysed by glycerol-3-phosphate acyltransferase: 107275959, 4324826, 4326672, 4326728, 4326982, 4327112, 4328061, 4334681, 4338289, 4338951, 4338997, 4351119, 4352530.
Phosphatidylethanolamine => Ethanolamine phosphate + 1,2-Diacyl-sn-glycerol. Phosphatidylethanolamine + H2O <=> 1,2-Diacyl-sn-glycerol + Ethanolamine phosphate (R02052, EC 3.1.4.3). Catalysed by phospholipase C: 4325407.
Phosphatidylethanolamine => 1-Acyl-sn-glycero-3-phosphoethanolamine. Phosphatidylethanolamine + H2O <=> 1-Acyl-sn-glycero-3-phosphoethanolamine + Fatty acid (R02053, EC 3.1.1.4). Catalysed by TAG lipase / steryl ester hydrolase / phospholipase A2 / LPA acyltransferase: 4327023, 4334536.
1-Acyl-sn-glycero-3-phosphoethanolamine => Phosphatidylethanolamine. Phosphatidylethanolamine + CoA <=> 1-Acyl-sn-glycero-3-phosphoethanolamine + Acyl-CoA (R04480, EC 2.3.1.23). Catalysed by lysophospholipid acyltransferase: 4330302.
Phosphatidylglycerol => 1,2-Diacyl-sn-glycerol + 1,2-Diacyl-sn-glycerol. Phosphatidylglycerol + H2O <=> 1,2-Diacyl-sn-glycerol + sn-Glycerol 3-phosphate (R02027, EC 3.1.4.3). Catalysed by phospholipase C: 4325407.
Monolysocardiolipin => Cardiolipin. Acyl-CoA + Monolysocardiolipin <=> CoA + Cardiolipin (R09037, EC 2.3.1.-). Catalysed by lysocardiolipin and lysophospholipid acyltransferase: 4327848, 4339242.
1-Acylglycerophosphoinositol => 1-Phosphatidyl-D-myo-inositol. Acyl-CoA + 1-Acylglycerophosphoinositol <=> CoA + 1-Phosphatidyl-D-myo-inositol (R09034, EC 2.3.1.-). Catalysed by lysocardiolipin and lysophospholipid acyltransferase: 4327848, 4339242; lysophospholipid acyltransferase: 4330302; lysophosphatidic acid acyltransferase / lysophosphatidylinositol acyltransferase: 4350987.
1-Acyl-sn-glycero-3-phosphoserine => Phosphatidylserine. Acyl-CoA + 1-Acyl-sn-glycero-3-phosphoserine <=> CoA + Phosphatidylserine (R09035, EC 2.3.1.-). Catalysed by lysophospholipid acyltransferase: 4330302.
1-Acyl-sn-glycero-3-phosphoglycerol => Phosphatidylglycerol. Acyl-CoA + 1-Acyl-sn-glycero-3-phosphoglycerol <=> CoA + Phosphatidylglycerol (R09036, EC 2.3.1.-). Catalysed by lysocardiolipin and lysophospholipid acyltransferase: 4327848, 4339242; lysophospholipid acyltransferase: 4330302.

## Compounds on the reference map, across all species
Acyl-CoA; L-Serine; Acetaldehyde; sn-Glycerol 3-phosphate; Glycerone phosphate; Choline; Phosphatidylcholine; Ethanolamine; CDP-diacylglycerol; CDP-choline; Phosphatidylglycerol; Ethanolamine phosphate; Phosphatidylethanolamine; Phosphatidate; CDP-glycerol; CDP-ethanolamine; Choline phosphate; sn-Glycerol 1-phosphate; 1,2-Diacyl-sn-glycerol; sn-Glycero-3-phosphocholine; 1-Acyl-sn-glycerol 3-phosphate; 1-Phosphatidyl-D-myo-inositol; N-Methylethanolamine phosphate; sn-Glycero-3-phosphoethanolamine; Phosphatidyl-N-methylethanolamine; Acetylcholine; Phosphatidylserine; Acylglycerone phosphate; 1-Acylglycerophosphoinositol; L-Serine-phosphoethanolamine; Phosphatidylglycerophosphate; 2-Acyl-sn-glycerol 3-phosphate; 1-Acyl-sn-glycero-3-phosphocholine; 2-Acyl-sn-glycero-3-phosphocholine; Phosphatidyl-N-dimethylethanolamine; 1-Acyl-sn-glycero-3-phosphoethanolamine; 3-(O-Geranylgeranyl)-sn-glycerol 1-phosphate; 2,3-Bis-(O-geranylgeranyl)-sn-glycerol 1-phosphate; 2-Acyl-sn-glycero-3-phosphoethanolamine; 2-Acyl-sn-glycero-3-phosphoserine; Aminoacyl-phosphatidylglycerol; Cardiolipin; Triethanolamine; Diethanolamine; Phosphodimethylethanolamine; CDP-2,3-bis-(O-geranylgeranyl)-sn-glycerol; 1-Acyl-sn-glycero-3-phosphoserine; 1-Acyl-sn-glycero-3-phosphoglycerol; Monolysocardiolipin; Diacylglycerylhomoserine; Diacylglyceryl-N,N,N-trimethylhomoserine; 2,3-Bis-(O-geranylgeranyl)-sn-glycero-1-phospho-L-serine; 2,3-Bis-(O-phytanyl)-sn-glycerol 1-phosphate; Heptaprenylglyceryl phosphate; Heptaprenylglycerol; Diacetylheptaprenylglycerol

## Modules complete in this genome
Phosphatidylethanolamine (PE) biosynthesis, ethanolamine => PE (M00092)

## Related pathways
Glycolysis / Gluconeogenesis; Glycine, serine and threonine metabolism; Glycerolipid metabolism; Inositol phosphate metabolism; Glycosylphosphatidylinositol (GPI)-anchor biosynthesis; Ether lipid metabolism; Pyruvate metabolism

## References
Racenis PV et al. The acyl dihydroxyacetone phosphate pathway enzymes for glycerolipid biosynthesis are present in the yeast Saccharomyces cerevisiae. J Bacteriol 174:5702-10 (1992) PMID:1512203
Taniyama Y et al. Cloning and expression of a novel lysophospholipase which structurally resembles lecithin cholesterol acyltransferase. Biochem Biophys Res Commun 257:50-6 (1999) doi:10.1006/bbrc.1999.0411
Athenstaedt K and Daum G. Phosphatidic acid, a key intermediate in lipid metabolism. Eur J Biochem 266:1-16 (1999) doi:10.1046/j.1432-1327.1999.00822.x
Shields DJ et al. Membrane topography of human phosphatidylethanolamine N-methyltransferase. J Biol Chem 278:2956-62 (2003) doi:10.1074/jbc.M210904200
Martinez-Morales F et al. Pathways for phosphatidylcholine biosynthesis in bacteria. Microbiology 149:3461-71 (2003) doi:10.1099/mic.0.26522-0
Burgermeister M et al. Contribution of different pathways to the supply of phosphatidylethanolamine and phosphatidylcholine to mitochondrial membranes of the yeast Saccharomyces cerevisiae. Biochim Biophys Acta 1686:161-8 (2004) doi:10.1016/j.bbalip.2004.09.007
Hsu L et al. Isolation and characterization of Escherichia coli K-12 mutants lacking both 2-acyl-glycerophosphoethanolamine acyltransferase and acyl-acyl carrier protein synthetase activity. J Biol Chem 266:13783-8 (1991) PMID:1649829
Stone SJ and Vance JE. Phosphatidylserine synthase-1 and -2 are localized to mitochondria-associated membranes. J Biol Chem 275:34534-40 (2000) doi:10.1074/jbc.M002865200
